# PCCA
Organism: Homo sapiens
Evidence: text mining, prediction, high-throughput screens or automatic expansion of pathway diagrams; not curated as such by hand
Identifier: P05165
Protein name: Propionyl-CoA carboxylase alpha chain, mitochondrial

Text-mined or predicted regulation:
- Transcription factors without a cited paper, each regulates transcription of PCCA: ATF3, ATF4, CEBPB, CEBPG, ERG, FOSL1, FOSL2, FOXO1, GABPA, GTF2B, HOXB13, JUN, JUND, MYOD1, NANOG, NR2F6, PAX8, POU2F2, POU4F2, POU5F1, PROX1, RUNX2, SMAD3, SMAD4, SOX13, SOX2, SP1, STAT5B, TAL1, TCF4, TCF7L2, ZNF143 [ReMap, DoRothEA confidence D]; CEBPA, FOS [PAZAR, ReMap, DoRothEA confidence B]; CTCF, E2F4, EGR1, ESR1, ETS1, FOXA1, FOXP1, GATA3, HNF4A, MITF, PRDM14, RUNX1, STAT1, TFAP2C [PAZAR, DoRothEA confidence D]; PPARG [ARACNe-GTEx, ReMap, DoRothEA confidence C]